L-proline degradation into L-glutamate in Mycolicibacterium helvum

Class: Amino-acid degradation. Proteins placed by automatic annotation (unreviewed entries).

Sub-pathway: L-glutamate from L-proline
Step 1 of 2: proline dehydrogenase (EC 1.5.5.2). Genes: MHEL_08600 (A0A7I7T000)
  L-proline + a quinone = (S)-1-pyrroline-5-carboxylate + a quinol + H(+) [RHEA:23784]
Step 2 of 2: L-glutamate gamma-semialdehyde dehydrogenase (EC 1.2.1.88). Genes: pruA (MHEL_08610, A0A7I7T0Q1)
  L-glutamate 5-semialdehyde + NAD(+) + H2O = L-glutamate + NADH + 2 H(+) [RHEA:30235]
